Target: Mamdc2
Organism: Mus musculus (translated from human by orthology)
Identifier: A0A0R4J0J7

Regulation collected from pathway and interaction resources:
Ar (Androgen receptor) regulates transcription of Mamdc2 [HTRIdb; PMID 20610535]
E2f4 (Transcription factor E2F4) regulates transcription of Mamdc2 [HTRIdb; PMID 17531812]